Cobalamin transport and metabolism - Mycolicibacterium chitae
KEGG pathway mcht04980
Organism: Mycolicibacterium chitae (Prokaryotes > Bacteria > Actinomycetota > Mycolicibacterium)
Projected from a reference pathway through KEGG orthologs, so not all of it need apply to this organism.
Class: Organismal Systems > Digestive system

[Interactions and regulation (reference wiring, genes placed by orthology)]
MCHIJ_28120 [MMAB] activates Cob(II)alamin by binding.
Cobamide coenzyme activates mutA/MCHIJ_40940 [MUT].
Cobamide coenzyme binds MCHIJ_28580 [MMAA]/MCHIJ_40930 [MMAA].
MCHIJ_28580 [MMAA]/MCHIJ_40930 [MMAA] binds mutA/MCHIJ_40940 [MUT].

[Genes]
MCHIJ_28120: cob(I)yrinic acid a,c-diamide adenosyltransferase [K00798; EC 2.5.1.17]
MCHIJ_28580: LAO/AO transport system ATPase [K07588; EC 3.6.5.-]
MCHIJ_40930: ATPase/protein kinase [K07588; EC 3.6.5.-]
MCHIJ_40940: methylmalonyl-CoA mutase [K01847; EC 5.4.99.2]
mutA (MCHIJ_40950): putative methylmalonyl-CoA mutase small subunit [K01847; EC 5.4.99.2]
MCHIJ_35000: 5-methyltetrahydrofolate--homocysteine methyltransferase MetH [K00548; EC 2.1.1.13]
